Organism: Bradyrhizobium erythrophlei. Proteins placed by automatic annotation (unreviewed entries).

Member: pyrroloquinoline-quinone synthase (EC 1.3.3.11). Genes: pqqC (SAMN05444170_4068, A0A1M7U9H8)
  6-(2-amino-2-carboxyethyl)-7,8-dioxo-1,2,3,4,7,8-hexahydroquinoline-2,4-dicarboxylate + 3 O2 = pyrroloquinoline quinone + 2 H2O2 + 2 H2O + H(+) [RHEA:10692]
Member: PqqA peptide cyclase (EC 1.21.98.4). Genes: pqqE (SAMN05444170_4066, A0A1M7U9N3)
  [PQQ precursor protein] + S-adenosyl-L-methionine = E-Y cross-linked-[PQQ precursor protein] + 5'-deoxyadenosine + L-methionine + H(+) [RHEA:56836]
Other members. Genes: pqqD (SAMN05444170_4067, A0A1M7U976), pqqB (SAMN05444170_4069, A0A1M7U9P4)

Pathway: pyrroloquinoline quinone biosynthesis (cofactor biosynthesis) in Bradyrhizobium erythrophlei.
